Organism: Streptococcus merionis. Proteins placed by automatic annotation (unreviewed entries).

Other members. Genes: lspA (SAMEA4412692_01005, A0A239SST2)

Pathway: lipoprotein biosynthesis (signal peptide cleavage) (protein modification) in Streptococcus merionis.
